RNA processing > pre-mRNA splicing > U2-type-intron-specific major spliceosome > U2 small nuclear ribonucleoprotein particle (snRNP) > splicing factor 3A complex
Physcomitrium patens, MapMan bin assignment (PLAZA 5.0)

Identifier: 16.2.1.2.3
Parent bin: RNA processing > pre-mRNA splicing > U2-type-intron-specific major spliceosome > U2 small nuclear ribonucleoprotein particle (snRNP)
Child terms with annotated genes: RNA processing > pre-mRNA splicing > U2-type-intron-specific major spliceosome > U2 small nuclear ribonucleoprotein particle (snRNP) > splicing factor 3A complex > component SF3A1 (2); RNA processing > pre-mRNA splicing > U2-type-intron-specific major spliceosome > U2 small nuclear ribonucleoprotein particle (snRNP) > splicing factor 3A complex > component SF3A2 (3); RNA processing > pre-mRNA splicing > U2-type-intron-specific major spliceosome > U2 small nuclear ribonucleoprotein particle (snRNP) > splicing factor 3A complex > component SF3A3 (1)

RNA processing > pre-mRNA splicing > U2-type-intron-specific major spliceosome > U2 small nuclear ribonucleoprotein particle (snRNP) > splicing factor 3A complex > component SF3A1 (2):
LOC112275942 LOC112295436

RNA processing > pre-mRNA splicing > U2-type-intron-specific major spliceosome > U2 small nuclear ribonucleoprotein particle (snRNP) > splicing factor 3A complex > component SF3A2 (3):
LOC112286903 LOC112292547 Pp3c4_2800

RNA processing > pre-mRNA splicing > U2-type-intron-specific major spliceosome > U2 small nuclear ribonucleoprotein particle (snRNP) > splicing factor 3A complex > component SF3A3 (1):
LOC112282895
